Organism: Grus americana. Proteins placed by automatic annotation (unreviewed entries).

Sub-pathway: L-asparagine from L-aspartate (L-Gln route)
Step 1 of 1: asparagine synthase (glutamine-hydrolyzing) (EC 6.3.5.4). Genes: Asns (GRUAME_R10786, A0A850TK01)
  L-aspartate + L-glutamine + ATP + H2O = L-asparagine + L-glutamate + AMP + diphosphate + H(+) [RHEA:12228]

Pathway: L-asparagine biosynthesis (amino-acid biosynthesis) in Grus americana.
